Lipoprotein biosynthesis (N-acyl transfer) in Mesorhizobium neociceri

Class: Protein modification. Proteins placed by automatic annotation (unreviewed entries).

Member: apolipoprotein N-acyltransferase (EC 2.3.1.269). Genes: lnt (H0241_05115, A0A838B0M8)
  N-terminal S-1,2-diacyl-sn-glyceryl-L-cysteinyl-[lipoprotein] + a glycerophospholipid = N-acyl-S-1,2-diacyl-sn-glyceryl-L-cysteinyl-[lipoprotein] + a 2-acyl-sn-glycero-3-phospholipid + H(+) [RHEA:48228]
